# Acarbose and validamycin biosynthesis - Paragemmobacter aquarius
KEGG pathway geh00525
Organism: Paragemmobacter aquarius (Prokaryotes > Bacteria > Alphaproteobacteria > Paragemmobacter)
The steps and any description are KEGG's general ones. This genome's genes are matched to them by orthology.
Class: Metabolism > Biosynthesis of other secondary metabolites

## Reactions
D-Glucose 1-phosphate => dTDP-glucose. dTTP + D-Glucose 1-phosphate <=> Diphosphate + dTDP-glucose (R02328, EC 2.7.7.24). Catalysed by glucose-1-phosphate thymidylyltransferase: rfbA (HYN69_16495).
dTDP-glucose => dTDP-4-oxo-6-deoxy-D-glucose. dTDP-glucose <=> dTDP-4-oxo-6-deoxy-D-glucose + H2O (R06513, EC 4.2.1.46). Catalysed by dTDP-glucose 4,6-dehydratase: rfbB (HYN69_16485).
